# Amino acid metabolism > amino acid degradation > lysine > piperideine-6-carboxylate dehydrogenase

Organism: Spirodela polyrhiza
Source: MapMan bin assignment (MapMan store resource 545)

Genes assigned to this bin (1):
- spipo0g0030300

Identifier: 4.6.4.2
Parent bin: Amino acid metabolism > amino acid degradation > lysine
